Organism: Arabidopsis halleri
Source: PlantRegMap
Method: promoter motif matches that lie in conserved elements or pass the FunTFBS conservation filter

Targets with a functional binding site (FunTFBS) (87):
Araha.0152s0003, Araha.0539s0001, Araha.0665s0006, Araha.0665s0007, Araha.0898s0010, Araha.10219s0007, Araha.10294s0003, Araha.10723s0001, Araha.11828s0015, Araha.12053s0002, Araha.12605s0006, Araha.13282s0003, Araha.13481s0001, Araha.13526s0001, Araha.13651s0010, Araha.14034s0001, Araha.1407s0030, Araha.14221s0003, Araha.14319s0011, Araha.14366s0005, Araha.14387s0004, Araha.14758s0004, Araha.15447s0012, Araha.16798s0003, Araha.1790s0003,
Araha.17962s0004, Araha.18278s0011, Araha.1857s0003, Araha.18775s0003, Araha.18775s0004, Araha.1929s0002, Araha.1929s0003, Araha.19411s0001, Araha.1956s0002, Araha.1956s0003, Araha.1971s0006, Araha.2017s0005, Araha.20624s0003, Araha.2119s0017, Araha.22931s0004, Araha.23762s0002, Araha.24789s0008, Araha.25299s0017, Araha.25436s0004, Araha.2722s0003, Araha.2722s0004, Araha.3034s0032, Araha.30365s0004, Araha.3097s0010, Araha.3105s0010,
Araha.3147s0006, Araha.3147s0007, Araha.32369s0001, Araha.3362s0036, Araha.34447s0001, Araha.3495s0003, Araha.35607s0006, Araha.3842s0010, Araha.39649s0005, Araha.41812s0002, Araha.43843s0001, Araha.46031s0002, Araha.4706s0033, Araha.4706s0043, Araha.4847s0002, Araha.5052s0001, Araha.5421s0004, Araha.5421s0005, Araha.5540s0008, Araha.5954s0003, Araha.5983s0003, Araha.6098s0001, Araha.6310s0001, Araha.6310s0002, Araha.6353s0004,
Araha.7109s0016, Araha.7223s0009, Araha.7254s0008, Araha.7254s0009, Araha.7683s0007, Araha.7683s0008, Araha.7837s0020, Araha.8372s0003, Araha.8887s0002, Araha.9097s0004, Araha.9544s0004, Araha.9740s0001

Targets with a motif in a conserved element (387):
Araha.12896s0003 Araha.9126s0008 Araha.16361s0004 Araha.4425s0019 Araha.24212s0003 Araha.11756s0209 Araha.3539s0007 Araha.1118s0001 Araha.4238s0005 Araha.18617s0003 Araha.4197s0001 Araha.4820s0024 Araha.3179s0009 Araha.7743s0009 Araha.3279s0002 Araha.4822s0008 Araha.14169s0011 Araha.19926s0002 Araha.16662s0001 Araha.8490s0005 Araha.18278s0013 Araha.25062s0002 Araha.3224s0006 Araha.28134s0003 Araha.2792s0004
Araha.0129s0004 Araha.5787s0002 Araha.23435s0010 Araha.0447s0001 Araha.34789s0001 Araha.27482s0001 Araha.1514s0003 Araha.20560s0007 Araha.2637s0017 Araha.29465s0002 Araha.47938s0002 Araha.31350s0001 Araha.17879s0005 Araha.0034s0005 Araha.19868s0002 Araha.3134s0023 Araha.8306s0022 Araha.2756s0001 Araha.17470s0009 Araha.0887s0003 Araha.8775s0005 Araha.14540s0005 Araha.27115s0001 Araha.18525s0005 Araha.5787s0003
Araha.1790s0001 Araha.6366s0010 Araha.0689s0021 Araha.14182s0003 Araha.4168s0018 Araha.1145s0003 Araha.8600s0004 Araha.8092s0012 Araha.0525s0006 Araha.6052s0008 Araha.3093s0029 Araha.6832s0003 Araha.11782s0008 Araha.20765s0006 Araha.8907s0004 Araha.2769s0001 Araha.17406s0004 Araha.5954s0001 Araha.39975s0002 Araha.0881s0012 Araha.17406s0005 Araha.9118s0008 Araha.13406s0006 Araha.5354s0006 Araha.12619s0006
Araha.6345s0010 Araha.9764s0015 Araha.15521s0008 Araha.3974s0002 Araha.2816s0002 Araha.18268s0002 Araha.2521s0002 Araha.1835s0012 Araha.12072s0002 Araha.3597s0006 Araha.23330s0005 Araha.4706s0032 Araha.3034s0039 Araha.5006s0024 Araha.29384s0003 Araha.1612s0003 Araha.19321s0010 Araha.10168s0002 Araha.9852s0010 Araha.11492s0014 Araha.7989s0008 Araha.21152s0004 Araha.1416s0007 Araha.8919s0007 Araha.14182s0004
Araha.5396s0005 Araha.4056s0025 Araha.12428s0013 Araha.1578s0034 Araha.12053s0013 Araha.4414s0021 Araha.13979s0001 Araha.26207s0002 Araha.1610s0008 Araha.2321s0004 Araha.2687s0009 Araha.3093s0031 Araha.1578s0033 Araha.4433s0010 Araha.14454s0002 Araha.6714s0001 Araha.12090s0003 Araha.2152s0026 Araha.2350s0004 Araha.27768s0008 Araha.8237s0002 Araha.3105s0018 Araha.4757s0002 Araha.2903s0001 Araha.11735s0004
Araha.4197s0002 Araha.3205s0004 Araha.5892s0004 Araha.6003s0001 Araha.22085s0004 Araha.11952s0004 Araha.3365s0024 Araha.11825s0009 Araha.13804s0004 Araha.0971s0021 Araha.13516s0016 Araha.65387s0005 Araha.0129s0003 Araha.9474s0010 Araha.0293s0004 Araha.6262s0004 Araha.11952s0003 Araha.2310s0001 Araha.2549s0003 Araha.1089s0009 Araha.15162s0006 Araha.2321s0005 Araha.15199s0002 Araha.7962s0011 Araha.0152s0011
Araha.18319s0010 Araha.18846s0001 Araha.7517s0017 Araha.11471s0001 Araha.12619s0011 Araha.2773s0023 Araha.18756s0008 Araha.48721s0003 Araha.0297s0002 Araha.1773s0002 Araha.2699s0020 Araha.12661s0006 Araha.24257s0002 Araha.14402s0001 Araha.29531s0007 Araha.7989s0004 Araha.2903s0002 Araha.23460s0002 Araha.49879s0018 Araha.23995s0001 Araha.48675s0002 Araha.39649s0001 Araha.4300s0012 Araha.2214s0004 Araha.1283s0001
Araha.13696s0003 Araha.4221s0001 Araha.12073s0016 Araha.24841s0003 Araha.27544s0001 Araha.14387s0015 Araha.2933s0005 Araha.38658s0002 Araha.7834s0009 Araha.0086s0002 Araha.8703s0005 Araha.20765s0009 Araha.2716s0007 Araha.14100s0006 Araha.3199s0018 Araha.3449s0007 Araha.5506s0002 Araha.4687s0002 Araha.12605s0010 Araha.3806s0005 Araha.1876s0002 Araha.1545s0005 Araha.9182s0004 Araha.12210s0003 Araha.17879s0006
Araha.8671s0003 Araha.26165s0001 Araha.3205s0025 Araha.8092s0009 Araha.11551s0007 Araha.5856s0007 Araha.3093s0030 Araha.34789s0002 Araha.11630s0003 Araha.11735s0007 Araha.6605s0006 Araha.1857s0001 Araha.8378s0010 Araha.2561s0016 Araha.5144s0006 Araha.14073s0002 Araha.8989s0003 Araha.3105s0045 Araha.1283s0008 Araha.4168s0017 Araha.24488s0001 Araha.12053s0019 Araha.9394s0006 Araha.29531s0001 Araha.23810s0004
Araha.4024s0016 Araha.31673s0010 Araha.23250s0001 Araha.7904s0004 Araha.4747s0015 Araha.3226s0002 Araha.19964s0002 Araha.9206s0001 Araha.4673s0006 Araha.4747s0014 Araha.3323s0008 Araha.37351s0002 Araha.57496s0002 Araha.26713s0001 Araha.39991s0004 Araha.7400s0002 Araha.1486s0003 Araha.21192s0004 Araha.2773s0006 Araha.0602s0011 Araha.24952s0002 Araha.12053s0012 Araha.14174s0003 Araha.7805s0008 Araha.28134s0004
Araha.33415s0002 Araha.3205s0003 Araha.2769s0002 Araha.8558s0001 Araha.12369s0005 Araha.25214s0004 Araha.22764s0004 Araha.12090s0004 Araha.2117s0003 Araha.17797s0004 Araha.5106s0002 Araha.12824s0002 Araha.28036s0001 Araha.0602s0012 Araha.0306s0006 Araha.2597s0020 Araha.27235s0003 Araha.18331s0002 Araha.4353s0012 Araha.2923s0005 Araha.12224s0003 Araha.6365s0012 Araha.57496s0004 Araha.3105s0030 Araha.3105s0031
Araha.3284s0017 Araha.4235s0013 Araha.2699s0021 Araha.4507s0015 Araha.0173s0001 Araha.2989s0002 Araha.4538s0026 Araha.27544s0002 Araha.19845s0018 Araha.7513s0011 Araha.13048s0014 Araha.10683s0004 Araha.3284s0034 Araha.49879s0005 Araha.14169s0012 Araha.27235s0004 Araha.0792s0007 Araha.8830s0008 Araha.27173s0005 Araha.9614s0013 Araha.30828s0007 Araha.4197s0009 Araha.0299s0009 Araha.4235s0014 Araha.32519s0001
Araha.11357s0009 Araha.5647s0002 Araha.13525s0003 Araha.2699s0004 Araha.3362s0053 Araha.4196s0005 Araha.2549s0001 Araha.12581s0003 Araha.7767s0018 Araha.21283s0002 Araha.0539s0005 Araha.28413s0005 Araha.9836s0005 Araha.3353s0007 Araha.17479s0004 Araha.24247s0005 Araha.9513s0001 Araha.2214s0018 Araha.23368s0008 Araha.3286s0003 Araha.7767s0017 Araha.11325s0002 Araha.6236s0015 Araha.11285s0002 Araha.15449s0002
Araha.3199s0005 Araha.2152s0025 Araha.1682s0007 Araha.3199s0012 Araha.19790s0001 Araha.9087s0006 Araha.11663s0001 Araha.12285s0001 Araha.24337s0010 Araha.26713s0002 Araha.23701s0002 Araha.6900s0004 Araha.6785s0003 Araha.6236s0008 Araha.13644s0001 Araha.9126s0009 Araha.4092s0026 Araha.12521s0003 Araha.16550s0001 Araha.4056s0014 Araha.9614s0012 Araha.23330s0004 Araha.1918s0009 Araha.10415s0018 Araha.26860s0006
Araha.2210s0007 Araha.2788s0005 Araha.12661s0005 Araha.2773s0017 Araha.17718s0002 Araha.3199s0020 Araha.6832s0002 Araha.18038s0003 Araha.38174s0001 Araha.37983s0004 Araha.17406s0001 Araha.0568s0015 Araha.2759s0005 Araha.23567s0004 Araha.14723s0006 Araha.2561s0017 Araha.0539s0006 Araha.7904s0003 Araha.0281s0007 Araha.7154s0005 Araha.11104s0004 Araha.23330s0006 Araha.20492s0002 Araha.2117s0011 Araha.4352s0001
Araha.7551s0004 Araha.0297s0008 Araha.10017s0006 Araha.0024s0006 Araha.2699s0016 Araha.13008s0005 Araha.7802s0004 Araha.0138s0005 Araha.26563s0004 Araha.1918s0010 Araha.35607s0005 Araha.6604s0011

Regulon: Araha.21009s0001 targets
